A pathway in Danio rerio.

Interactions:
- ATP is converted to cAMP (catalysed by adcy1a)
- cAMP stimulates 2xprkacba:prkar1ab:PRKAR2B:prkar1b:prkg3:PRKAR2A complex
- ATP is converted to cAMP (catalysed by adcy7)
- CBD inhibits cnr1 (PMID 26218440)
- CBD binds adora2aa
- CBD is converted to (1''-hydroxycannabidiol, 2''-hydroxycannabidiol, 3''-hydroxycannabidiol, 4''-hydroxycannabidiol, 5''-hydroxycannabidiol, 6a-hydroxycannabidiol, 6b-hydroxycannabidiol, 7-hydroxycannabidiol) (catalysed by (cyp3c1, CYP2C19))
- CBD binds ahr1a
- cnr1 inhibits Glutamate
- cnr1 inhibits GABA
- cnr1 inhibits adcy1a
- cnr1 stimulates MAPK
- adora2aa stimulates [Anti-inflammatory pathways]
- ahr1a stimulates [protein tyrosine kinases]
- [protein tyrosine kinases] stimulates cyp1a
- CBD binds cnr2
- cnr2 inhibits adcy7
- THC binds cnr1
- THC is converted to 11-OH-THC (catalysed by CYP2C9)
- 11-OH-THC binds cnr1
- 11-OH-THC is converted to COOH-THC (catalysed by CYP2C9)
- Arachidonic acid is converted to 2-arachidonoylglycerol (catalysed by daglb:dagla complex)
- 2-arachidonoylglycerol binds cnr2
- 2-arachidonoylglycerol binds cnr1
- Phosphatidylethanolamine is converted to NAPE
- NAPE is converted to AEA (catalysed by napepld)
- AEA binds cnr1
- AEA is converted to degradation (catalysed by FAAH)
- Calcium stimulates daglb:dagla complex
- Calcium stimulates napepld
- Inhibition of Glutamate or GABA release in synaptic cleft leads to Inhibition of Glutamate or GABA release in synaptic cleft

Also drawn, without a connecting line: (BX324164.5, mapk9, mapk10, mapk14b, mapk8a, mapk12b, mapk3, mapk1, mapk13); prkar1ab; prkar1b; PRKAR2A; PRKAR2B; prkacba; prkg3

Genes and proteins (26): cyp3c1, prkacba, BX324164.5, mapk9, mapk10, mapk14b, mapk8a, mapk12b, adcy1a, mapk3, prkar1ab, prkar2b, mapk1, prkar1b, prkg3, mapk13, cnr1, daglb, ahr1a, napepld, adcy7, dagla, faah, adora2aa, cnr2, cyp1a

Metabolites: 11-OH-THC (HMDB0060906), Phosphatidylethanolamine (HMDB0060501), cAMP (HMDB0000058), NAPE (CHEBI:61232), Arachidonic acid (HMDB0001043), THC (HMDB0041865), 1''-hydroxycannabidiol (CHEBI:133056), 2-arachidonoylglycerol (HMDB0004666), Glutamate (HMDB0000148), Calcium (HMDB0000464), GABA (HMDB0000112), CBD (CHEBI:69478), ATP (HMDB0000538), AEA (HMDB0004080), COOH-THC (CHEBI:77273), 2''-hydroxycannabidiol (CHEBI:133058), 3''-hydroxycannabidiol (CHEBI:133059), 4''-hydroxycannabidiol (CHEBI:133055), 5''-hydroxycannabidiol (CHEBI:133062), 6a-hydroxycannabidiol (CHEBI:133049), 6b-hydroxycannabidiol (CHEBI:133052), 7-hydroxycannabidiol (CHEBI:133053)

Pathway name: Cannabinoid receptor signaling
Danio rerio pathway, WikiPathways WP3869
This pathway was inferred from Homo sapiens pathway WP3869.gpml (WP3869_r141032) with a 84.0% conversion rate.
Classified as: leukocyte; cannabinoid signaling pathway; neuron; xenobiotic metabolic pathway

Endogenous cannabinoid receptors belong to the endocannabinoid system and are located in the mammalian brain and throughout the central and peripheral nervous systems, consisting of neuromodulatory lipids and their receptors. The endocannabinoid system is involved in a variety of physiological processes including appetite, pain-sensation, mood, and memory, and in mediating the psychoactive effects of cannabis. Two primary endocannabinoid receptors have been identified: CNR1 and CNR2. CNR1 is found predominantly in the brain and nervous system, as well as in peripheral organs and tissues, and are the main molecular target of the endocannabinoid ligand (binding molecule), Anandamide, as well as its mimetic phytocannabinoid, THC (tetrahydrocannabinol). One other main endocannabinoid is 2-Arachidonoylglycerol (2-AG) which is active at both cannabinoid receptors, along with its own mimetic phytocannabinoid, CBD (cannabidiol). 2-AG and CBD are involved in the regulation of appetite, immune system functions and pain management.
Source: https://en.wikipedia.org/wiki/Endocannabinoid_system 

Not all MAPK subtypes are relevant for this pathway. The relevant types have been separately added on the right side of the pathway. 
Source: Howlett A.C. Cannabinoid Receptor Signaling. In: Pertwee R.G. (eds) Cannabinoids. Handbook of Experimental Pharmacology, vol 168. Springer, Berlin, Heidelberg, 2005

Linked pathways: protein tyrosine kinases; Anti-inflammatory pathways
Diagram labels: Leukocytes, spleen, thymus, bone marrow and other tissues associated with immune functions; Neuronal cell of CNS (hyppocampus, cerebellum or basal ganglia); PKA regulatory subunit type I; PKA regulatory subunit type II; PKA; PKA catalytic subunit; endogenous cannabinoids; Relevant MAPK subtypes; CBD catabolism; inactive; endogeneous cannabinoid synthesis; HepG2 cells
Literature for components:
- CYP2C19: PMID 21704641
- napepld: PMID 23108542
- dagla: PMID 23108542
- 1''-hydroxycannabidiol: PMID 21704641
- FAAH: PMID 23108542
- adora2aa: PMID 16672367
- COOH-THC: PMID 27106177
- cyp1a: PMID 26187180
- 2''-hydroxycannabidiol: PMID 21704641
- 3''-hydroxycannabidiol: PMID 21704641
- 4''-hydroxycannabidiol: PMID 21704641
- 5''-hydroxycannabidiol: PMID 21704641
- 6a-hydroxycannabidiol: PMID 21704641
- 6b-hydroxycannabidiol: PMID 21704641
- 7-hydroxycannabidiol: PMID 21704641
References:
- Yamaori S et al. (2015) Cannabidiol induces expression of human cytochrome P450 1A1 that is possibly mediated through aryl hydrocarbon receptor signaling in HepG2 cells. Life Sci. PMID 26187180
- Díaz-Alonso J et al. (2012) Endocannabinoids via CB₁ receptors act as neurogenic niche cues during cortical development. Philos Trans R Soc Lond B Biol Sci. PMID 23108542
- Laprairie RB et al. (2015) Cannabidiol is a negative allosteric modulator of the cannabinoid CB1 receptor. Br J Pharmacol. PMID 26218440
- Anderson GD et al. (2016) Pharmacokinetic Drug Interactions with Tobacco, Cannabinoids and Smoking Cessation Products. Clin Pharmacokinet. PMID 27106177
- Jiang R et al. (2011) Identification of cytochrome P450 enzymes responsible for metabolism of cannabidiol by human liver microsomes. Life Sci. PMID 21704641
- Carrier EJ et al. (2006) Inhibition of an equilibrative nucleoside transporter by cannabidiol: a mechanism of cannabinoid immunosuppression. Proc Natl Acad Sci U S A. PMID 16672367